NAD biosynthesis in Dissulfurispira thermophila T55J

Genome GCF_014701235.1 (Other_Bacteria); 7 of 9 orthologous groups present.

- NadB, Aspartate oxidase (COG0029; EC 1.4.3.16): JTV28_RS01565 (WP_203472881.1, 528 aa)
  L-aspartate + O2 = iminosuccinate + H2O2
- NadA, Quinolinate synthase (COG0379; EC 2.5.1.72): JTV28_RS05335 (WP_203473564.1, 324 aa)
  iminosuccinate + dihydroxyacetone phosphate = quinolinate + phosphate + 2 H2O + H(+)
- NadC, Nicotinate-nucleotide pyrophosphorylase (COG0157; EC 2.4.2.19): JTV28_RS06715 (WP_242455765.1, 279 aa)
  nicotinate beta-D-ribonucleotide + CO2 + diphosphate = quinolinate + 5-phospho-alpha-D-ribose 1-diphosphate + 2 H(+)
- PncB, Nicotinate phosphoribosyltransferase (COG1488; EC 6.3.4.21): JTV28_RS06480 (WP_203471557.1, 394 aa)
  5-phospho-alpha-D-ribose 1-diphosphate + nicotinate + ATP + H2O = nicotinate beta-D-ribonucleotide + ADP + phosphate + diphosphate
- NadD, Nicotinate mononucleotide adenylyltransferase (COG1057; EC 2.7.7.18): JTV28_RS10180 (WP_203472235.1, 222 aa)
  nicotinate beta-D-ribonucleotide + ATP + H(+) = deamido-NAD(+) + diphosphate
- NadE, NAD+ synthase (COG0171; EC 6.3.1.5): JTV28_RS07885 (WP_203471814.1, 576 aa)
  deamido-NAD(+) + NH4(+) + ATP = AMP + diphosphate + NAD(+) + H(+)
- PncC, Nicotinamide mononucleotide deamidase (COG1546; EC 3.5.1.42): JTV28_RS08805 (WP_203471982.1, 165 aa)
  beta-nicotinamide D-ribonucleotide + H2O = nicotinate beta-D-ribonucleotide + NH4(+)
Not found in this genome: NadR (COG1056), NadR3 (COG3172)
